Organism: Streptomyces adustus. Proteins placed by automatic annotation (unreviewed entries).

Sub-pathway: malonyl-CoA from acetyl-CoA
Step 1 of 1: acetyl-CoA carboxytransferase (EC 2.1.3.15). Genes: FNH09_37120 (A0A5N8VMZ5)
  N(6)-carboxybiotinyl-L-lysyl-[protein] + acetyl-CoA = N(6)-biotinyl-L-lysyl-[protein] + malonyl-CoA [RHEA:54728]

Pathway: malonyl-CoA biosynthesis (lipid metabolism) in Streptomyces adustus.
